Iron-sulfur cluster biosynthesis in Cylindrobasidium torrendii FP15055 ss-10

Class: Cofactor biosynthesis. Proteins placed by automatic annotation (unreviewed entries).

Other members. Genes: CYLTODRAFT_343087 (A0A0D7BTJ3)
